D-glucarate degradation in Paenibacillus xerothermodurans

Class: Carbohydrate acid metabolism. Proteins placed by automatic annotation (unreviewed entries).

Sub-pathway: 2,5-dioxopentanoate from D-glucarate
Step 2 of 2: 5-dehydro-4-deoxyglucarate dehydratase (EC 4.2.1.41). Genes: kdgD (CBW46_017240, A0A2W1N7V2)
  5-dehydro-4-deoxy-D-glucarate + H(+) = 2,5-dioxopentanoate + CO2 + H2O [RHEA:24608]
